Regulon: Jcr4S00700.20 targets (part 2 of 5)
Species: Jatropha curcas
Database: PlantRegMap
Method: promoter scan with the factor's binding motif, no further support

Genes with the motif in their promoter, continued:
Jcr4S00826.10, Jcr4S00828.20, Jcr4S00828.50, Jcr4S00828.70, Jcr4S00828.90, Jcr4S00829.20, Jcr4S00832.40, Jcr4S00832.50, Jcr4S00832.70, Jcr4S00834.20, Jcr4S00836.30, Jcr4S00836.50, Jcr4S00836.70, Jcr4S00836.90, Jcr4S00839.10, Jcr4S00841.20, Jcr4S00841.40, Jcr4S00842.20, Jcr4S00842.30, Jcr4S00842.70, Jcr4S00842.80, Jcr4S00843.70, Jcr4S00843.90, Jcr4S00844.50, Jcr4S00844.60,
Jcr4S00845.130, Jcr4S00845.30, Jcr4S00846.80, Jcr4S00848.20, Jcr4S00848.30, Jcr4S00848.80, Jcr4S00848.90, Jcr4S00850.10, Jcr4S00850.30, Jcr4S00851.20, Jcr4S00851.70, Jcr4S00852.20, Jcr4S00852.40, Jcr4S00853.30, Jcr4S00855.110, Jcr4S00856.70, Jcr4S00858.60, Jcr4S00859.30, Jcr4S00862.40, Jcr4S00862.50, Jcr4S00863.10, Jcr4S00863.60, Jcr4S00863.70, Jcr4S00865.70, Jcr4S00866.100,
Jcr4S00866.50, Jcr4S00867.40, Jcr4S00867.50, Jcr4S00867.80, Jcr4S00867.90, Jcr4S00868.100, Jcr4S00868.120, Jcr4S00868.50, Jcr4S00868.60, Jcr4S00868.90, Jcr4S00871.10, Jcr4S00871.40, Jcr4S00871.60, Jcr4S00872.20, Jcr4S00872.50, Jcr4S00874.40, Jcr4S00877.10, Jcr4S00877.20, Jcr4S00877.30, Jcr4S00878.10, Jcr4S00879.30, Jcr4S00880.30, Jcr4S00880.90, Jcr4S00882.30, Jcr4S00885.10,
Jcr4S00891.30, Jcr4S00891.90, Jcr4S00892.50, Jcr4S00893.50, Jcr4S00894.30, Jcr4S00895.30, Jcr4S00896.10, Jcr4S00898.20, Jcr4S00898.30, Jcr4S00898.40, Jcr4S00898.60, Jcr4S00899.30, Jcr4S00901.10, Jcr4S00902.30, Jcr4S00902.40, Jcr4S00902.70, Jcr4S00904.100, Jcr4S00904.50, Jcr4S00904.60, Jcr4S00905.70, Jcr4S00907.30, Jcr4S00909.30, Jcr4S00909.50, Jcr4S00909.80, Jcr4S00910.30,
Jcr4S00910.80, Jcr4S00910.90, Jcr4S00911.10, Jcr4S00911.50, Jcr4S00911.70, Jcr4S00913.20, Jcr4S00914.20, Jcr4S00914.30, Jcr4S00916.20, Jcr4S00916.80, Jcr4S00916.90, Jcr4S00917.30, Jcr4S00918.10, Jcr4S00918.30, Jcr4S00919.40, Jcr4S00920.10, Jcr4S00921.10, Jcr4S00921.40, Jcr4S00921.80, Jcr4S00922.20, Jcr4S00922.30, Jcr4S00922.40, Jcr4S00922.90, Jcr4S00923.10, Jcr4S00924.70,
Jcr4S00925.20, Jcr4S00925.50, Jcr4S00926.30, Jcr4S00926.40, Jcr4S00928.20, Jcr4S00929.40, Jcr4S00931.10, Jcr4S00933.10, Jcr4S00933.70, Jcr4S00934.10, Jcr4S00934.30, Jcr4S00934.50, Jcr4S00935.20, Jcr4S00937.100, Jcr4S00937.30, Jcr4S00938.60, Jcr4S00940.40, Jcr4S00940.70, Jcr4S00942.10, Jcr4S00944.30, Jcr4S00945.20, Jcr4S00945.30, Jcr4S00947.100, Jcr4S00947.110, Jcr4S00947.50,
Jcr4S00947.80, Jcr4S00951.50, Jcr4S00951.70, Jcr4S00952.20, Jcr4S00953.20, Jcr4S00953.30, Jcr4S00955.30, Jcr4S00958.20, Jcr4S00959.10, Jcr4S00959.20, Jcr4S00961.10, Jcr4S00961.30, Jcr4S00962.20, Jcr4S00962.30, Jcr4S00962.40, Jcr4S00962.60, Jcr4S00963.50, Jcr4S00964.10, Jcr4S00964.20, Jcr4S00964.30, Jcr4S00964.40, Jcr4S00964.80, Jcr4S00967.30, Jcr4S00967.40, Jcr4S00967.50,
Jcr4S00967.60, Jcr4S00968.40, Jcr4S00969.20, Jcr4S00969.50, Jcr4S00969.60, Jcr4S00970.10, Jcr4S00971.100, Jcr4S00971.110, Jcr4S00971.60, Jcr4S00971.80, Jcr4S00973.20, Jcr4S00973.50, Jcr4S00975.10, Jcr4S00976.30, Jcr4S00977.10, Jcr4S00977.70, Jcr4S00979.10, Jcr4S00982.100, Jcr4S00982.110, Jcr4S00982.160, Jcr4S00982.60, Jcr4S00982.70, Jcr4S00982.90, Jcr4S00983.60, Jcr4S00985.40,
Jcr4S00987.40, Jcr4S00988.20, Jcr4S00988.50, Jcr4S00988.70, Jcr4S00989.40, Jcr4S00990.60, Jcr4S00991.30, Jcr4S00992.50, Jcr4S00992.60, Jcr4S00993.10, Jcr4S00993.70, Jcr4S00993.90, Jcr4S00994.10, Jcr4S00994.20, Jcr4S00995.70, Jcr4S00996.10, Jcr4S00998.80, Jcr4S01001.50, Jcr4S01002.20, Jcr4S01003.20, Jcr4S01004.20, Jcr4S01004.30, Jcr4S01005.10, Jcr4S01006.10, Jcr4S01008.10,
Jcr4S01008.20, Jcr4S01011.60, Jcr4S01014.40, Jcr4S01014.50, Jcr4S01014.80, Jcr4S01014.90, Jcr4S01017.80, Jcr4S01018.60, Jcr4S01018.80, Jcr4S01019.20, Jcr4S01019.30, Jcr4S01019.40, Jcr4S01022.10, Jcr4S01023.10, Jcr4S01023.20, Jcr4S01023.80, Jcr4S01025.10, Jcr4S01025.30, Jcr4S01025.60, Jcr4S01026.30, Jcr4S01026.70, Jcr4S01026.90, Jcr4S01027.10, Jcr4S01028.30, Jcr4S01028.40,
Jcr4S01029.10, Jcr4S01029.40, Jcr4S01029.60, Jcr4S01030.10, Jcr4S01030.20, Jcr4S01030.40, Jcr4S01030.50, Jcr4S01030.70, Jcr4S01030.80, Jcr4S01032.30, Jcr4S01032.40, Jcr4S01035.30, Jcr4S01035.40, Jcr4S01036.10, Jcr4S01037.10, Jcr4S01037.20, Jcr4S01037.30, Jcr4S01038.20, Jcr4S01038.30, Jcr4S01040.10, Jcr4S01040.30, Jcr4S01040.50, Jcr4S01043.20, Jcr4S01043.60, Jcr4S01045.110,
Jcr4S01045.50, Jcr4S01045.60, Jcr4S01046.20, Jcr4S01048.30, Jcr4S01048.40, Jcr4S01049.10, Jcr4S01050.30, Jcr4S01051.10, Jcr4S01052.10, Jcr4S01052.40, Jcr4S01054.60, Jcr4S01057.10, Jcr4S01059.60, Jcr4S01060.10, Jcr4S01060.30, Jcr4S01060.40, Jcr4S01060.60, Jcr4S01060.70, Jcr4S01061.20, Jcr4S01062.20, Jcr4S01062.40, Jcr4S01064.10, Jcr4S01064.20, Jcr4S01065.40, Jcr4S01066.50,
Jcr4S01067.20, Jcr4S01067.30, Jcr4S01067.60, Jcr4S01070.10, Jcr4S01070.40, Jcr4S01070.70, Jcr4S01071.30, Jcr4S01072.10, Jcr4S01073.30, Jcr4S01073.50, Jcr4S01074.20, Jcr4S01077.40, Jcr4S01078.20, Jcr4S01081.40, Jcr4S01083.30, Jcr4S01084.30, Jcr4S01086.20, Jcr4S01088.40, Jcr4S01088.50, Jcr4S01092.30, Jcr4S01092.40, Jcr4S01095.30, Jcr4S01096.50, Jcr4S01098.20, Jcr4S01099.60,
Jcr4S01101.20, Jcr4S01101.40, Jcr4S01101.90, Jcr4S01102.10, Jcr4S01102.100, Jcr4S01102.70, Jcr4S01103.30, Jcr4S01103.60, Jcr4S01104.10, Jcr4S01104.70, Jcr4S01105.30, Jcr4S01110.40, Jcr4S01111.20, Jcr4S01112.10, Jcr4S01113.10, Jcr4S01114.80, Jcr4S01114.90, Jcr4S01116.50, Jcr4S01117.20, Jcr4S01118.20, Jcr4S01118.30, Jcr4S01118.50, Jcr4S01119.20, Jcr4S01119.40, Jcr4S01121.120,
Jcr4S01121.80, Jcr4S01122.10, Jcr4S01122.100, Jcr4S01122.70, Jcr4S01122.90, Jcr4S01124.30, Jcr4S01124.40, Jcr4S01124.50, Jcr4S01124.80, Jcr4S01125.20, Jcr4S01127.10, Jcr4S01127.20, Jcr4S01127.40, Jcr4S01129.50, Jcr4S01130.10, Jcr4S01131.10, Jcr4S01133.20, Jcr4S01134.20, Jcr4S01134.40, Jcr4S01134.60, Jcr4S01136.40, Jcr4S01136.50, Jcr4S01136.60, Jcr4S01138.10, Jcr4S01139.20,
Jcr4S01139.30, Jcr4S01141.40, Jcr4S01142.100, Jcr4S01144.40, Jcr4S01147.10, Jcr4S01148.10, Jcr4S01149.30, Jcr4S01151.20, Jcr4S01151.40, Jcr4S01153.30, Jcr4S01153.40, Jcr4S01154.10, Jcr4S01155.10, Jcr4S01156.30, Jcr4S01156.90, Jcr4S01157.10, Jcr4S01158.100, Jcr4S01158.30, Jcr4S01158.60, Jcr4S01158.70, Jcr4S01159.10, Jcr4S01159.60, Jcr4S01162.60, Jcr4S01162.70, Jcr4S01163.30,
Jcr4S01163.50, Jcr4S01163.70, Jcr4S01164.70, Jcr4S01165.10, Jcr4S01165.20, Jcr4S01165.40, Jcr4S01167.40, Jcr4S01168.20, Jcr4S01168.30, Jcr4S01169.40, Jcr4S01169.60, Jcr4S01171.40, Jcr4S01171.60, Jcr4S01173.30, Jcr4S01174.20, Jcr4S01174.50, Jcr4S01175.50, Jcr4S01176.20, Jcr4S01176.30, Jcr4S01176.50, Jcr4S01177.10, Jcr4S01177.20, Jcr4S01177.50, Jcr4S01178.40, Jcr4S01179.30,
Jcr4S01179.50, Jcr4S01179.70, Jcr4S01181.20, Jcr4S01183.20, Jcr4S01183.50, Jcr4S01183.60, Jcr4S01184.30, Jcr4S01184.40, Jcr4S01185.20, Jcr4S01185.30, Jcr4S01186.10, Jcr4S01186.100, Jcr4S01186.20, Jcr4S01186.50, Jcr4S01186.90, Jcr4S01187.30, Jcr4S01187.70, Jcr4S01188.50, Jcr4S01189.40, Jcr4S01189.50, Jcr4S01189.70, Jcr4S01190.10, Jcr4S01190.20, Jcr4S01191.30, Jcr4S01192.10,
Jcr4S01192.40, Jcr4S01193.90, Jcr4S01194.10, Jcr4S01195.80, Jcr4S01196.10, Jcr4S01198.20, Jcr4S01198.30, Jcr4S01198.40, Jcr4S01200.10, Jcr4S01200.50, Jcr4S01202.110, Jcr4S01203.110, Jcr4S01203.80, Jcr4S01203.90, Jcr4S01204.40, Jcr4S01204.50, Jcr4S01206.10, Jcr4S01206.30, Jcr4S01208.30, Jcr4S01210.20, Jcr4S01213.10, Jcr4S01214.100, Jcr4S01214.90, Jcr4S01215.110, Jcr4S01215.40,
Jcr4S01216.10, Jcr4S01217.80, Jcr4S01221.130, Jcr4S01221.60, Jcr4S01221.70, Jcr4S01221.80, Jcr4S01222.40, Jcr4S01222.60, Jcr4S01223.20, Jcr4S01223.30, Jcr4S01223.40, Jcr4S01223.50, Jcr4S01225.20, Jcr4S01227.30, Jcr4S01229.20, Jcr4S01230.20, Jcr4S01230.30, Jcr4S01230.40, Jcr4S01232.10, Jcr4S01232.20, Jcr4S01232.70, Jcr4S01233.20, Jcr4S01233.50, Jcr4S01233.70, Jcr4S01234.110,
Jcr4S01234.20, Jcr4S01234.90, Jcr4S01236.30, Jcr4S01237.10, Jcr4S01237.100, Jcr4S01242.70, Jcr4S01243.10, Jcr4S01245.10, Jcr4S01246.10, Jcr4S01252.10, Jcr4S01252.40, Jcr4S01254.30, Jcr4S01256.40, Jcr4S01256.50, Jcr4S01258.30, Jcr4S01260.30, Jcr4S01265.40, Jcr4S01266.60, Jcr4S01269.60, Jcr4S01269.80, Jcr4S01270.10, Jcr4S01271.20, Jcr4S01272.20, Jcr4S01272.30, Jcr4S01273.80,
Jcr4S01274.100, Jcr4S01274.30, Jcr4S01274.40, Jcr4S01274.90, Jcr4S01275.10, Jcr4S01275.50, Jcr4S01276.120, Jcr4S01276.170, Jcr4S01276.50, Jcr4S01276.60, Jcr4S01276.70, Jcr4S01277.10, Jcr4S01278.20, Jcr4S01279.20, Jcr4S01279.90, Jcr4S01280.70, Jcr4S01281.40, Jcr4S01281.50, Jcr4S01281.60, Jcr4S01284.30, Jcr4S01284.50, Jcr4S01284.70, Jcr4S01285.150, Jcr4S01285.70, Jcr4S01286.20,
Jcr4S01286.50, Jcr4S01286.80, Jcr4S01288.20, Jcr4S01288.30, Jcr4S01290.20, Jcr4S01291.10, Jcr4S01291.40, Jcr4S01291.60, Jcr4S01295.40, Jcr4S01297.10, Jcr4S01297.20, Jcr4S01301.60, Jcr4S01301.70, Jcr4S01302.40, Jcr4S01302.60, Jcr4S01302.80, Jcr4S01303.10, Jcr4S01305.20, Jcr4S01306.20, Jcr4S01306.40, Jcr4S01307.30, Jcr4S01308.10, Jcr4S01309.40, Jcr4S01310.100, Jcr4S01311.20,
Jcr4S01311.30, Jcr4S01312.10, Jcr4S01312.20, Jcr4S01314.90, Jcr4S01316.40, Jcr4S01317.20, Jcr4S01317.40, Jcr4S01319.20, Jcr4S01319.40, Jcr4S01320.10, Jcr4S01320.40, Jcr4S01320.60, Jcr4S01321.20, Jcr4S01321.30, Jcr4S01322.100, Jcr4S01322.20, Jcr4S01323.30, Jcr4S01323.80, Jcr4S01326.10, Jcr4S01327.10, Jcr4S01330.10, Jcr4S01331.10, Jcr4S01331.30, Jcr4S01332.10, Jcr4S01334.60,
Jcr4S01334.70, Jcr4S01337.10, Jcr4S01338.80, Jcr4S01339.20, Jcr4S01341.20, Jcr4S01341.40, Jcr4S01341.60, Jcr4S01342.20, Jcr4S01342.30, Jcr4S01343.20, Jcr4S01343.30, Jcr4S01344.20, Jcr4S01344.80, Jcr4S01344.90, Jcr4S01346.10, Jcr4S01346.20, Jcr4S01346.40, Jcr4S01347.10, Jcr4S01347.20, Jcr4S01347.30, Jcr4S01348.10, Jcr4S01350.20, Jcr4S01350.50, Jcr4S01352.80, Jcr4S01352.90,
Jcr4S01355.10, Jcr4S01356.40, Jcr4S01357.10, Jcr4S01357.20, Jcr4S01357.50, Jcr4S01358.20, Jcr4S01358.70, Jcr4S01359.10, Jcr4S01360.30, Jcr4S01360.50, Jcr4S01360.60, Jcr4S01361.40, Jcr4S01362.30, Jcr4S01364.10, Jcr4S01365.10, Jcr4S01365.40, Jcr4S01365.50, Jcr4S01365.60, Jcr4S01367.30, Jcr4S01368.20, Jcr4S01369.40, Jcr4S01370.40, Jcr4S01372.10, Jcr4S01374.20, Jcr4S01374.60,
Jcr4S01375.30, Jcr4S01378.10, Jcr4S01380.10, Jcr4S01384.40, Jcr4S01385.30, Jcr4S01385.40, Jcr4S01386.20, Jcr4S01387.20, Jcr4S01387.30, Jcr4S01390.10, Jcr4S01391.100, Jcr4S01391.70, Jcr4S01394.40, Jcr4S01397.30, Jcr4S01398.20, Jcr4S01398.40, Jcr4S01398.50, Jcr4S01398.70, Jcr4S01404.70, Jcr4S01406.40, Jcr4S01409.10, Jcr4S01413.20, Jcr4S01414.30, Jcr4S01415.40, Jcr4S01415.60,
Jcr4S01416.60, Jcr4S01416.70, Jcr4S01420.40, Jcr4S01420.60, Jcr4S01420.70, Jcr4S01421.10, Jcr4S01422.10, Jcr4S01422.20, Jcr4S01426.100, Jcr4S01426.60, Jcr4S01426.70, Jcr4S01426.80, Jcr4S01426.90, Jcr4S01428.60, Jcr4S01428.70, Jcr4S01429.70, Jcr4S01430.60, Jcr4S01431.100, Jcr4S01431.120, Jcr4S01431.20, Jcr4S01431.30, Jcr4S01431.40, Jcr4S01431.80, Jcr4S01436.50, Jcr4S01439.10,
Jcr4S01444.10, Jcr4S01444.100, Jcr4S01444.20, Jcr4S01445.30, Jcr4S01445.40, Jcr4S01445.90, Jcr4S01446.30, Jcr4S01447.60, Jcr4S01449.10, Jcr4S01449.20, Jcr4S01451.10, Jcr4S01452.20, Jcr4S01452.40, Jcr4S01452.60, Jcr4S01455.10, Jcr4S01456.20, Jcr4S01456.50, Jcr4S01458.20, Jcr4S01459.10, Jcr4S01459.30, Jcr4S01459.40, Jcr4S01465.20, Jcr4S01465.30, Jcr4S01466.10, Jcr4S01466.20,
Jcr4S01466.30, Jcr4S01466.70, Jcr4S01466.80, Jcr4S01467.20, Jcr4S01467.40, Jcr4S01470.80, Jcr4S01471.10, Jcr4S01474.110, Jcr4S01474.80, Jcr4S01475.50, Jcr4S01475.60, Jcr4S01477.110, Jcr4S01477.30, Jcr4S01477.60, Jcr4S01477.80, Jcr4S01477.90, Jcr4S01479.60, Jcr4S01480.30, Jcr4S01480.60, Jcr4S01480.70, Jcr4S01481.50, Jcr4S01482.20, Jcr4S01482.30, Jcr4S01484.20, Jcr4S01485.10,
Jcr4S01485.40, Jcr4S01486.10, Jcr4S01486.20, Jcr4S01488.40, Jcr4S01489.10, Jcr4S01490.20, Jcr4S01493.70, Jcr4S01495.10, Jcr4S01496.20, Jcr4S01496.50, Jcr4S01496.60, Jcr4S01499.10, Jcr4S01499.20, Jcr4S01500.30, Jcr4S01501.40, Jcr4S01502.20, Jcr4S01502.50, Jcr4S01503.10, Jcr4S01503.50, Jcr4S01504.30, Jcr4S01505.50, Jcr4S01508.30, Jcr4S01508.40, Jcr4S01508.70, Jcr4S01509.100,
Jcr4S01509.120, Jcr4S01509.30, Jcr4S01510.60, Jcr4S01510.70, Jcr4S01510.80, Jcr4S01510.90, Jcr4S01512.20, Jcr4S01513.10, Jcr4S01515.60, Jcr4S01518.20, Jcr4S01519.110, Jcr4S01519.40, Jcr4S01521.10, Jcr4S01522.40, Jcr4S01523.10, Jcr4S01523.110, Jcr4S01523.40, Jcr4S01523.50, Jcr4S01524.10, Jcr4S01524.30, Jcr4S01525.10, Jcr4S01526.10, Jcr4S01527.10, Jcr4S01527.30, Jcr4S01527.70,
Jcr4S01529.10, Jcr4S01531.20, Jcr4S01532.50, Jcr4S01532.60, Jcr4S01533.10, Jcr4S01533.20, Jcr4S01533.30, Jcr4S01533.50, Jcr4S01533.60, Jcr4S01534.60, Jcr4S01534.70, Jcr4S01535.60, Jcr4S01536.50, Jcr4S01538.10, Jcr4S01538.40, Jcr4S01541.20, Jcr4S01542.10, Jcr4S01542.110, Jcr4S01542.30, Jcr4S01545.10, Jcr4S01547.40, Jcr4S01548.10, Jcr4S01548.30, Jcr4S01552.10, Jcr4S01552.90,
Jcr4S01553.10, Jcr4S01553.30, Jcr4S01553.40, Jcr4S01553.50, Jcr4S01554.80, Jcr4S01556.80, Jcr4S01558.10, Jcr4S01559.40, Jcr4S01561.10, Jcr4S01562.40, Jcr4S01563.20, Jcr4S01564.10, Jcr4S01565.10, Jcr4S01566.10, Jcr4S01567.100, Jcr4S01567.60, Jcr4S01567.90, Jcr4S01568.50, Jcr4S01569.100, Jcr4S01569.140, Jcr4S01570.10, Jcr4S01573.100, Jcr4S01574.20, Jcr4S01574.30, Jcr4S01574.60,
Jcr4S01577.10, Jcr4S01577.20, Jcr4S01580.20, Jcr4S01585.10, Jcr4S01585.30, Jcr4S01586.30, Jcr4S01587.10, Jcr4S01588.30, Jcr4S01590.150, Jcr4S01590.60, Jcr4S01592.20, Jcr4S01593.40, Jcr4S01594.10, Jcr4S01594.30, Jcr4S01596.30, Jcr4S01596.40, Jcr4S01597.40, Jcr4S01598.40, Jcr4S01598.50, Jcr4S01598.80, Jcr4S01598.90, Jcr4S01602.20, Jcr4S01602.30, Jcr4S01605.20, Jcr4S01605.30,
Jcr4S01605.60, Jcr4S01605.70, Jcr4S01606.30, Jcr4S01608.40, Jcr4S01609.50, Jcr4S01610.10, Jcr4S01610.40, Jcr4S01612.20, Jcr4S01612.30, Jcr4S01613.70, Jcr4S01613.80, Jcr4S01614.100, Jcr4S01614.30, Jcr4S01614.40, Jcr4S01614.80, Jcr4S01617.30, Jcr4S01617.90, Jcr4S01618.20, Jcr4S01621.80, Jcr4S01621.90, Jcr4S01623.10, Jcr4S01623.40, Jcr4S01624.10, Jcr4S01626.10, Jcr4S01626.20,
Jcr4S01627.20, Jcr4S01627.40, Jcr4S01628.40, Jcr4S01629.10, Jcr4S01629.30, Jcr4S01630.50, Jcr4S01633.30, Jcr4S01635.30, Jcr4S01636.40, Jcr4S01636.60, Jcr4S01637.20, Jcr4S01637.60, Jcr4S01640.40, Jcr4S01640.50, Jcr4S01642.20, Jcr4S01643.20, Jcr4S01643.40, Jcr4S01644.50, Jcr4S01645.10, Jcr4S01645.30, Jcr4S01645.40, Jcr4S01645.50, Jcr4S01646.10, Jcr4S01648.10, Jcr4S01648.20,
Jcr4S01650.100, Jcr4S01650.50, Jcr4S01650.80, Jcr4S01651.30, Jcr4S01652.40, Jcr4S01654.40, Jcr4S01655.40, Jcr4S01656.10, Jcr4S01657.50, Jcr4S01659.20, Jcr4S01660.30, Jcr4S01661.50, Jcr4S01662.80, Jcr4S01664.30, Jcr4S01664.70, Jcr4S01666.70, Jcr4S01667.20, Jcr4S01667.50, Jcr4S01668.40, Jcr4S01671.30, Jcr4S01671.40, Jcr4S01675.30, Jcr4S01676.50, Jcr4S01677.10, Jcr4S01679.20,
Jcr4S01679.30, Jcr4S01679.40, Jcr4S01679.80, Jcr4S01681.30, Jcr4S01682.10, Jcr4S01682.60, Jcr4S01683.10, Jcr4S01684.70, Jcr4S01685.30, Jcr4S01686.10, Jcr4S01689.30, Jcr4S01690.40, Jcr4S01690.60, Jcr4S01690.70, Jcr4S01697.60, Jcr4S01697.70, Jcr4S01699.20, Jcr4S01701.50, Jcr4S01702.20, Jcr4S01702.40, Jcr4S01703.20, Jcr4S01704.30, Jcr4S01704.60, Jcr4S01710.30, Jcr4S01712.20,
Jcr4S01715.50, Jcr4S01716.10, Jcr4S01722.10, Jcr4S01724.30, Jcr4S01725.10, Jcr4S01726.10, Jcr4S01726.20, Jcr4S01726.30, Jcr4S01728.20, Jcr4S01730.60, Jcr4S01732.10, Jcr4S01732.100, Jcr4S01732.40, Jcr4S01732.50, Jcr4S01732.80, Jcr4S01733.10, Jcr4S01733.40, Jcr4S01735.10, Jcr4S01737.30, Jcr4S01740.40, Jcr4S01741.20, Jcr4S01742.10, Jcr4S01745.40, Jcr4S01745.50, Jcr4S01746.50,
Jcr4S01747.10, Jcr4S01747.30, Jcr4S01747.90, Jcr4S01748.20, Jcr4S01748.40, Jcr4S01748.50, Jcr4S01749.60, Jcr4S01750.20, Jcr4S01751.20, Jcr4S01752.10, Jcr4S01752.50, Jcr4S01752.80, Jcr4S01752.90, Jcr4S01756.60, Jcr4S01756.70, Jcr4S01757.10, Jcr4S01757.20, Jcr4S01758.30, Jcr4S01759.30, Jcr4S01760.10, Jcr4S01760.30, Jcr4S01761.30, Jcr4S01763.80, Jcr4S01766.100, Jcr4S01766.50,
Jcr4S01767.10, Jcr4S01767.30, Jcr4S01769.20, Jcr4S01770.10, Jcr4S01770.40, Jcr4S01770.50, Jcr4S01770.70, Jcr4S01771.20, Jcr4S01772.100, Jcr4S01772.150, Jcr4S01773.30, Jcr4S01774.10, Jcr4S01774.60, Jcr4S01774.70, Jcr4S01777.50, Jcr4S01777.70, Jcr4S01778.40, Jcr4S01778.50, Jcr4S01778.60, Jcr4S01780.20, Jcr4S01781.10, Jcr4S01781.90, Jcr4S01782.10, Jcr4S01782.20, Jcr4S01782.60,
Jcr4S01782.70, Jcr4S01783.20, Jcr4S01784.40, Jcr4S01784.50, Jcr4S01784.60, Jcr4S01786.20, Jcr4S01786.40, Jcr4S01788.30, Jcr4S01788.50, Jcr4S01790.40, Jcr4S01790.50, Jcr4S01791.10, Jcr4S01791.20, Jcr4S01793.10, Jcr4S01796.40, Jcr4S01797.20, Jcr4S01797.60, Jcr4S01798.10, Jcr4S01800.20, Jcr4S01801.10, Jcr4S01801.40, Jcr4S01803.50, Jcr4S01803.60, Jcr4S01803.70, Jcr4S01805.10,
Jcr4S01806.10, Jcr4S01808.50, Jcr4S01808.70, Jcr4S01809.10, Jcr4S01809.20, Jcr4S01810.30, Jcr4S01814.10, Jcr4S01814.20, Jcr4S01816.70, Jcr4S01819.10, Jcr4S01819.20, Jcr4S01820.10, Jcr4S01820.50, Jcr4S01821.40, Jcr4S01823.30, Jcr4S01823.50, Jcr4S01824.20, Jcr4S01827.10, Jcr4S01828.30, Jcr4S01830.20, Jcr4S01830.30, Jcr4S01832.10, Jcr4S01832.40, Jcr4S01834.20, Jcr4S01836.30,
Jcr4S01838.10, Jcr4S01839.20, Jcr4S01839.80, Jcr4S01839.90, Jcr4S01841.10, Jcr4S01841.40, Jcr4S01842.20, Jcr4S01842.50, Jcr4S01843.20, Jcr4S01845.50, Jcr4S01846.20, Jcr4S01848.20, Jcr4S01849.10, Jcr4S01850.40, Jcr4S01850.60, Jcr4S01850.80, Jcr4S01853.20, Jcr4S01857.50, Jcr4S01861.10, Jcr4S01861.30, Jcr4S01862.100, Jcr4S01862.40, Jcr4S01862.70, Jcr4S01866.70, Jcr4S01866.80,
Jcr4S01866.90, Jcr4S01867.30, Jcr4S01867.70, Jcr4S01867.80, Jcr4S01869.40, Jcr4S01869.60, Jcr4S01870.10, Jcr4S01870.60, Jcr4S01870.90, Jcr4S01875.20, Jcr4S01876.40, Jcr4S01879.50, Jcr4S01880.140, Jcr4S01880.50, Jcr4S01880.60, Jcr4S01881.10, Jcr4S01881.20, Jcr4S01883.30, Jcr4S01884.120, Jcr4S01884.40, Jcr4S01884.60, Jcr4S01886.40, Jcr4S01887.20, Jcr4S01887.30, Jcr4S01889.20,
Jcr4S01892.50, Jcr4S01894.20, Jcr4S01894.30, Jcr4S01894.40, Jcr4S01895.30, Jcr4S01896.10, Jcr4S01899.10, Jcr4S01900.50, Jcr4S01901.20, Jcr4S01901.40, Jcr4S01901.50, Jcr4S01901.60, Jcr4S01901.70, Jcr4S01902.20, Jcr4S01903.20, Jcr4S01903.80, Jcr4S01904.60, Jcr4S01905.10, Jcr4S01905.60, Jcr4S01905.80, Jcr4S01906.20, Jcr4S01908.20, Jcr4S01908.30, Jcr4S01909.20, Jcr4S01911.20,
Jcr4S01912.10, Jcr4S01912.20, Jcr4S01914.10, Jcr4S01914.20, Jcr4S01915.60, Jcr4S01919.20, Jcr4S01919.30, Jcr4S01921.50, Jcr4S01924.50, Jcr4S01924.60, Jcr4S01926.10, Jcr4S01929.20, Jcr4S01930.10, Jcr4S01930.40, Jcr4S01930.50, Jcr4S01930.90, Jcr4S01932.50, Jcr4S01933.10, Jcr4S01934.10, Jcr4S01936.10, Jcr4S01937.10, Jcr4S01939.30, Jcr4S01941.30, Jcr4S01943.20, Jcr4S01943.30,
Jcr4S01943.40, Jcr4S01943.70, Jcr4S01944.10, Jcr4S01944.30, Jcr4S01944.60, Jcr4S01944.90, Jcr4S01946.40, Jcr4S01946.50, Jcr4S01948.40, Jcr4S01949.10, Jcr4S01949.20, Jcr4S01950.30, Jcr4S01952.20, Jcr4S01953.40, Jcr4S01954.30, Jcr4S01955.50, Jcr4S01955.60, Jcr4S01956.30, Jcr4S01957.20, Jcr4S01957.70, Jcr4S01959.80, Jcr4S01960.30, Jcr4S01961.10, Jcr4S01961.20, Jcr4S01962.10,
Jcr4S01962.100, Jcr4S01962.20, Jcr4S01962.30, Jcr4S01963.10, Jcr4S01963.30, Jcr4S01963.50, Jcr4S01964.20, Jcr4S01973.20, Jcr4S01973.30, Jcr4S01974.100, Jcr4S01974.90, Jcr4S01977.20, Jcr4S01977.30, Jcr4S01978.10, Jcr4S01978.30, Jcr4S01980.20, Jcr4S01982.30, Jcr4S01982.40, Jcr4S01985.40, Jcr4S01985.60, Jcr4S01986.10, Jcr4S01987.10, Jcr4S01988.20, Jcr4S01989.10, Jcr4S01990.40,
Jcr4S01991.10, Jcr4S01991.20, Jcr4S01991.40, Jcr4S01991.50, Jcr4S01991.60, Jcr4S01993.30, Jcr4S01993.40, Jcr4S01994.110, Jcr4S01994.60, Jcr4S01994.90, Jcr4S01995.20, Jcr4S01996.10, Jcr4S01996.30, Jcr4S01996.70, Jcr4S01997.40, Jcr4S01997.60, Jcr4S01997.90, Jcr4S02000.30, Jcr4S02001.10, Jcr4S02002.10, Jcr4S02003.40, Jcr4S02008.20, Jcr4S02008.40, Jcr4S02009.30, Jcr4S02009.40,
Jcr4S02009.50, Jcr4S02009.60, Jcr4S02010.30, Jcr4S02010.40, Jcr4S02011.20, Jcr4S02012.10, Jcr4S02012.20, Jcr4S02013.20, Jcr4S02013.40, Jcr4S02013.50, Jcr4S02015.10, Jcr4S02018.20, Jcr4S02021.10, Jcr4S02024.60, Jcr4S02026.10, Jcr4S02026.20, Jcr4S02026.50, Jcr4S02027.40, Jcr4S02028.10, Jcr4S02028.20, Jcr4S02029.10, Jcr4S02030.40, Jcr4S02031.20, Jcr4S02031.30, Jcr4S02031.70,
Jcr4S02032.60, Jcr4S02034.110, Jcr4S02034.50, Jcr4S02034.70, Jcr4S02034.80, Jcr4S02036.10, Jcr4S02037.10, Jcr4S02037.40, Jcr4S02038.30, Jcr4S02039.30, Jcr4S02039.70, Jcr4S02039.90, Jcr4S02043.20, Jcr4S02044.20, Jcr4S02047.10, Jcr4S02047.20, Jcr4S02050.20, Jcr4S02051.10, Jcr4S02051.30, Jcr4S02055.10, Jcr4S02057.30, Jcr4S02057.40, Jcr4S02057.60, Jcr4S02060.20, Jcr4S02064.10,
Jcr4S02065.10, Jcr4S02066.10, Jcr4S02068.20, Jcr4S02068.40, Jcr4S02071.10, Jcr4S02074.40, Jcr4S02074.50, Jcr4S02075.10, Jcr4S02077.40, Jcr4S02078.20, Jcr4S02078.30, Jcr4S02078.40, Jcr4S02079.10, Jcr4S02081.30, Jcr4S02082.20, Jcr4S02083.10, Jcr4S02083.20, Jcr4S02083.60, Jcr4S02084.10, Jcr4S02084.20, Jcr4S02084.50, Jcr4S02085.10, Jcr4S02087.40, Jcr4S02089.10, Jcr4S02093.10,
Jcr4S02093.40, Jcr4S02094.30, Jcr4S02096.10, Jcr4S02100.30, Jcr4S02100.60, Jcr4S02102.50, Jcr4S02103.10, Jcr4S02103.60, Jcr4S02104.30, Jcr4S02107.10, Jcr4S02109.20, Jcr4S02110.50, Jcr4S02110.60, Jcr4S02112.70, Jcr4S02113.20, Jcr4S02115.10, Jcr4S02115.40, Jcr4S02115.60, Jcr4S02117.20, Jcr4S02117.40, Jcr4S02118.10, Jcr4S02123.20, Jcr4S02125.20, Jcr4S02125.60, Jcr4S02127.10,
Jcr4S02127.30, Jcr4S02127.60, Jcr4S02128.10, Jcr4S02129.30, Jcr4S02131.30, Jcr4S02131.60, Jcr4S02132.20, Jcr4S02133.10, Jcr4S02133.30, Jcr4S02134.20, Jcr4S02135.50, Jcr4S02140.10, Jcr4S02141.30, Jcr4S02143.10, Jcr4S02143.40, Jcr4S02145.10, Jcr4S02145.60, Jcr4S02145.70, Jcr4S02147.40, Jcr4S02147.50, Jcr4S02147.60, Jcr4S02150.30, Jcr4S02151.40, Jcr4S02153.20, Jcr4S02156.20,
Jcr4S02157.30, Jcr4S02158.30, Jcr4S02158.40, Jcr4S02159.10, Jcr4S02159.30, Jcr4S02160.40, Jcr4S02161.10, Jcr4S02161.30, Jcr4S02161.40, Jcr4S02161.50, Jcr4S02162.20, Jcr4S02162.30, Jcr4S02165.10, Jcr4S02165.70, Jcr4S02166.10, Jcr4S02166.20, Jcr4S02166.40, Jcr4S02167.40, Jcr4S02168.30, Jcr4S02170.10, Jcr4S02170.40, Jcr4S02172.20, Jcr4S02177.10, Jcr4S02178.40, Jcr4S02179.10,
Jcr4S02181.10, Jcr4S02183.40, Jcr4S02184.10, Jcr4S02185.30, Jcr4S02185.60, Jcr4S02186.40, Jcr4S02187.10, Jcr4S02188.10, Jcr4S02189.20, Jcr4S02193.30, Jcr4S02195.10, Jcr4S02196.20, Jcr4S02196.50, Jcr4S02201.10, Jcr4S02201.30, Jcr4S02201.50, Jcr4S02203.10, Jcr4S02205.10, Jcr4S02205.20, Jcr4S02206.20, Jcr4S02206.30, Jcr4S02206.40, Jcr4S02207.20, Jcr4S02209.10, Jcr4S02209.20,
Jcr4S02212.30, Jcr4S02212.40, Jcr4S02212.50, Jcr4S02213.10, Jcr4S02214.10, Jcr4S02214.30, Jcr4S02215.10, Jcr4S02215.20, Jcr4S02216.40, Jcr4S02217.20, Jcr4S02219.10, Jcr4S02221.10, Jcr4S02225.10, Jcr4S02226.10, Jcr4S02226.40, Jcr4S02228.10, Jcr4S02229.10, Jcr4S02231.10, Jcr4S02234.40, Jcr4S02234.80, Jcr4S02234.90, Jcr4S02235.40, Jcr4S02238.20, Jcr4S02239.60, Jcr4S02242.20,
Jcr4S02244.40, Jcr4S02245.30, Jcr4S02245.90, Jcr4S02247.10, Jcr4S02251.10, Jcr4S02251.20, Jcr4S02253.60, Jcr4S02254.10, Jcr4S02255.10, Jcr4S02256.10, Jcr4S02256.30, Jcr4S02257.30, Jcr4S02260.10, Jcr4S02261.20, Jcr4S02261.70, Jcr4S02262.10, Jcr4S02264.30, Jcr4S02265.40, Jcr4S02268.10, Jcr4S02268.60, Jcr4S02269.50, Jcr4S02269.60, Jcr4S02270.10, Jcr4S02271.40, Jcr4S02275.20,
Jcr4S02275.60, Jcr4S02280.10, Jcr4S02283.50, Jcr4S02283.60, Jcr4S02284.20, Jcr4S02287.30, Jcr4S02288.10, Jcr4S02289.20, Jcr4S02290.20, Jcr4S02290.30, Jcr4S02291.10, Jcr4S02291.60, Jcr4S02291.70, Jcr4S02291.90, Jcr4S02292.50, Jcr4S02294.10, Jcr4S02298.20, Jcr4S02300.20, Jcr4S02300.50, Jcr4S02302.20, Jcr4S02302.40, Jcr4S02302.70, Jcr4S02303.10, Jcr4S02305.10, Jcr4S02306.40,
Jcr4S02308.20, Jcr4S02308.50, Jcr4S02312.50, Jcr4S02313.10, Jcr4S02315.40, Jcr4S02316.10, Jcr4S02317.40, Jcr4S02318.10, Jcr4S02319.30, Jcr4S02320.30, Jcr4S02320.40, Jcr4S02321.10, Jcr4S02321.30, Jcr4S02322.10, Jcr4S02322.30, Jcr4S02325.10, Jcr4S02325.20, Jcr4S02325.30, Jcr4S02325.40, Jcr4S02325.60, Jcr4S02325.70, Jcr4S02325.80, Jcr4S02327.40, Jcr4S02329.30, Jcr4S02330.100,
Jcr4S02330.30, Jcr4S02330.40, Jcr4S02332.30, Jcr4S02334.10, Jcr4S02336.20, Jcr4S02337.10, Jcr4S02337.50, Jcr4S02338.100, Jcr4S02338.30, Jcr4S02338.60, Jcr4S02339.90, Jcr4S02340.10, Jcr4S02340.40, Jcr4S02344.20, Jcr4S02345.10, Jcr4S02346.30, Jcr4S02347.10, Jcr4S02347.20, Jcr4S02347.30, Jcr4S02347.40, Jcr4S02347.70, Jcr4S02349.50, Jcr4S02352.20, Jcr4S02353.30, Jcr4S02355.20,
Jcr4S02356.20, Jcr4S02356.30, Jcr4S02356.60, Jcr4S02356.70, Jcr4S02357.20, Jcr4S02357.40, Jcr4S02357.80, Jcr4S02357.90, Jcr4S02358.30, Jcr4S02358.60, Jcr4S02362.100, Jcr4S02362.40, Jcr4S02366.10, Jcr4S02370.30, Jcr4S02375.10, Jcr4S02375.20, Jcr4S02377.20, Jcr4S02379.10, Jcr4S02379.30, Jcr4S02383.10, Jcr4S02391.30, Jcr4S02391.40, Jcr4S02395.20, Jcr4S02395.40, Jcr4S02397.10,
Jcr4S02399.20, Jcr4S02401.20, Jcr4S02402.20, Jcr4S02403.10, Jcr4S02405.40, Jcr4S02407.10, Jcr4S02407.30, Jcr4S02408.20, Jcr4S02410.20, Jcr4S02410.30, Jcr4S02411.20, Jcr4S02412.10, Jcr4S02418.10, Jcr4S02418.20, Jcr4S02420.10, Jcr4S02421.10, Jcr4S02422.10, Jcr4S02426.70, Jcr4S02430.10, Jcr4S02432.20, Jcr4S02433.10, Jcr4S02433.60, Jcr4S02435.40, Jcr4S02436.10, Jcr4S02436.20,
Jcr4S02440.20, Jcr4S02441.20, Jcr4S02443.30, Jcr4S02448.40, Jcr4S02449.20, Jcr4S02454.50, Jcr4S02456.20, Jcr4S02456.80, Jcr4S02458.30, Jcr4S02460.10, Jcr4S02461.10, Jcr4S02462.10, Jcr4S02463.60, Jcr4S02463.90, Jcr4S02464.10, Jcr4S02464.70, Jcr4S02466.40, Jcr4S02466.80, Jcr4S02467.20, Jcr4S02469.10, Jcr4S02476.60, Jcr4S02478.20, Jcr4S02479.10, Jcr4S02479.30, Jcr4S02480.20,
Jcr4S02482.20, Jcr4S02484.30, Jcr4S02485.20, Jcr4S02486.40, Jcr4S02489.10, Jcr4S02491.10, Jcr4S02495.20, Jcr4S02498.20, Jcr4S02498.30, Jcr4S02499.20, Jcr4S02502.20, Jcr4S02502.30, Jcr4S02502.40, Jcr4S02505.10, Jcr4S02507.30, Jcr4S02508.20, Jcr4S02509.10, Jcr4S02510.30, Jcr4S02510.60, Jcr4S02510.70, Jcr4S02513.50, Jcr4S02516.10, Jcr4S02521.10, Jcr4S02521.30, Jcr4S02524.30,
Jcr4S02525.20, Jcr4S02525.30, Jcr4S02527.10, Jcr4S02527.20, Jcr4S02530.20, Jcr4S02532.10, Jcr4S02532.100, Jcr4S02532.30, Jcr4S02532.60, Jcr4S02532.70, Jcr4S02533.100, Jcr4S02533.50, Jcr4S02533.80, Jcr4S02535.40, Jcr4S02536.20, Jcr4S02538.10, Jcr4S02539.20, Jcr4S02539.50, Jcr4S02540.20, Jcr4S02540.60, Jcr4S02541.10, Jcr4S02541.40, Jcr4S02542.30, Jcr4S02543.20, Jcr4S02543.30,
Jcr4S02545.20, Jcr4S02545.70, Jcr4S02546.40, Jcr4S02547.10, Jcr4S02548.10, Jcr4S02548.20, Jcr4S02548.30, Jcr4S02551.20, Jcr4S02552.20, Jcr4S02557.10, Jcr4S02560.50, Jcr4S02560.60, Jcr4S02562.30, Jcr4S02573.30, Jcr4S02573.40, Jcr4S02577.10, Jcr4S02578.20, Jcr4S02582.30, Jcr4S02582.40, Jcr4S02582.50, Jcr4S02584.30, Jcr4S02586.20, Jcr4S02586.40, Jcr4S02587.20, Jcr4S02588.30,
Jcr4S02588.40, Jcr4S02589.20, Jcr4S02589.60, Jcr4S02591.30, Jcr4S02592.40, Jcr4S02593.90, Jcr4S02595.10, Jcr4S02597.10, Jcr4S02597.20, Jcr4S02597.50, Jcr4S02598.20, Jcr4S02599.10, Jcr4S02599.20, Jcr4S02599.30, Jcr4S02601.10, Jcr4S02604.10, Jcr4S02604.20, Jcr4S02604.60, Jcr4S02606.10, Jcr4S02607.30, Jcr4S02610.20, Jcr4S02610.30, Jcr4S02612.70, Jcr4S02615.30, Jcr4S02615.40,
Jcr4S02616.30, Jcr4S02617.50, Jcr4S02621.20, Jcr4S02621.30, Jcr4S02621.50, Jcr4S02621.60, Jcr4S02623.40, Jcr4S02625.10, Jcr4S02627.20, Jcr4S02629.30, Jcr4S02632.30, Jcr4S02633.10, Jcr4S02633.20, Jcr4S02633.30, Jcr4S02633.40, Jcr4S02636.30, Jcr4S02637.10, Jcr4S02637.20, Jcr4S02638.10, Jcr4S02639.40, Jcr4S02641.30, Jcr4S02642.30, Jcr4S02643.60, Jcr4S02648.10, Jcr4S02649.10,
Jcr4S02649.20, Jcr4S02650.30, Jcr4S02650.40, Jcr4S02650.50, Jcr4S02650.60, Jcr4S02652.100, Jcr4S02652.70, Jcr4S02656.30, Jcr4S02657.20, Jcr4S02657.30, Jcr4S02660.20, Jcr4S02661.10, Jcr4S02662.20, Jcr4S02662.30, Jcr4S02662.80, Jcr4S02662.90, Jcr4S02664.20, Jcr4S02666.10, Jcr4S02669.30, Jcr4S02669.40, Jcr4S02669.50, Jcr4S02669.60, Jcr4S02670.10, Jcr4S02670.30, Jcr4S02671.10,
Jcr4S02675.20, Jcr4S02676.10, Jcr4S02682.10, Jcr4S02683.30, Jcr4S02684.10, Jcr4S02685.20, Jcr4S02685.40, Jcr4S02686.10, Jcr4S02689.10, Jcr4S02692.10, Jcr4S02695.20, Jcr4S02696.20, Jcr4S02696.30, Jcr4S02696.60, Jcr4S02697.10, Jcr4S02700.20, Jcr4S02702.10, Jcr4S02704.10, Jcr4S02704.40, Jcr4S02709.20, Jcr4S02711.10, Jcr4S02712.30, Jcr4S02713.20, Jcr4S02713.60, Jcr4S02716.10,
Jcr4S02716.20, Jcr4S02725.20, Jcr4S02726.20, Jcr4S02726.50, Jcr4S02727.20, Jcr4S02727.60, Jcr4S02729.10, Jcr4S02731.20, Jcr4S02732.20, Jcr4S02734.20, Jcr4S02734.30, Jcr4S02734.60, Jcr4S02738.30, Jcr4S02739.30, Jcr4S02741.10, Jcr4S02741.30, Jcr4S02741.60, Jcr4S02742.30, Jcr4S02742.40, Jcr4S02744.10, Jcr4S02748.30, Jcr4S02750.10, Jcr4S02751.30, Jcr4S02751.50, Jcr4S02753.30,
Jcr4S02759.40, Jcr4S02762.20, Jcr4S02762.30, Jcr4S02762.40, Jcr4S02762.60, Jcr4S02767.10, Jcr4S02769.70, Jcr4S02769.80, Jcr4S02775.10, Jcr4S02775.20, Jcr4S02777.110, Jcr4S02777.20, Jcr4S02777.30, Jcr4S02777.90, Jcr4S02781.20, Jcr4S02784.10, Jcr4S02785.10, Jcr4S02785.20, Jcr4S02786.50, Jcr4S02787.30, Jcr4S02789.40, Jcr4S02791.10, Jcr4S02791.60, Jcr4S02794.60, Jcr4S02795.20,
Jcr4S02796.20, Jcr4S02799.40, Jcr4S02802.40, Jcr4S02805.40, Jcr4S02806.20, Jcr4S02810.20, Jcr4S02816.10, Jcr4S02817.40, Jcr4S02818.20, Jcr4S02820.30, Jcr4S02821.10, Jcr4S02821.20, Jcr4S02822.20, Jcr4S02823.20, Jcr4S02823.30, Jcr4S02823.40, Jcr4S02825.20, Jcr4S02826.30, Jcr4S02827.30, Jcr4S02828.30, Jcr4S02829.50, Jcr4S02830.10, Jcr4S02833.40, Jcr4S02833.50, Jcr4S02833.80,
Jcr4S02834.10, Jcr4S02837.10, Jcr4S02839.30, Jcr4S02839.40, Jcr4S02839.50, Jcr4S02843.150, Jcr4S02843.170, Jcr4S02843.70, Jcr4S02844.10, Jcr4S02847.10, Jcr4S02850.10, Jcr4S02851.10, Jcr4S02851.20, Jcr4S02851.30, Jcr4S02851.50, Jcr4S02856.10, Jcr4S02859.30, Jcr4S02861.10, Jcr4S02862.40, Jcr4S02862.50, Jcr4S02864.10, Jcr4S02864.30, Jcr4S02864.50, Jcr4S02865.10, Jcr4S02865.20,
Jcr4S02866.20, Jcr4S02867.10, Jcr4S02867.30, Jcr4S02867.60, Jcr4S02870.20, Jcr4S02872.50, Jcr4S02872.70, Jcr4S02874.10, Jcr4S02875.10, Jcr4S02877.50, Jcr4S02877.60, Jcr4S02879.30, Jcr4S02879.40, Jcr4S02879.70, Jcr4S02880.50, Jcr4S02883.10, Jcr4S02883.20, Jcr4S02884.20, Jcr4S02884.30, Jcr4S02884.40, Jcr4S02884.50, Jcr4S02884.70, Jcr4S02885.10, Jcr4S02886.40, Jcr4S02886.50,
Jcr4S02890.40, Jcr4S02891.30, Jcr4S02892.10, Jcr4S02894.20, Jcr4S02895.10, Jcr4S02895.20, Jcr4S02896.20, Jcr4S02898.20, Jcr4S02899.20, Jcr4S02900.30, Jcr4S02902.40, Jcr4S02905.30, Jcr4S02905.50, Jcr4S02906.20, Jcr4S02906.40, Jcr4S02907.30, Jcr4S02907.40, Jcr4S02908.20, Jcr4S02908.40, Jcr4S02909.20, Jcr4S02910.30, Jcr4S02912.30, Jcr4S02914.30, Jcr4S02915.70, Jcr4S02916.30,
Jcr4S02918.30, Jcr4S02923.20, Jcr4S02924.20, Jcr4S02924.80, Jcr4S02926.10, Jcr4S02926.40, Jcr4S02927.40, Jcr4S02931.20, Jcr4S02932.10, Jcr4S02940.10, Jcr4S02940.30, Jcr4S02940.40, Jcr4S02940.50, Jcr4S02942.40, Jcr4S02942.60, Jcr4S02943.30, Jcr4S02944.10, Jcr4S02947.100, Jcr4S02949.10, Jcr4S02951.30, Jcr4S02952.10, Jcr4S02954.40, Jcr4S02955.40, Jcr4S02956.30, Jcr4S02965.30
